EMBL GEMs Turneriella parva DSM 21527: Phosphate and sulfur
Organism: Turneriella parva DSM 21527
3 reactions.
The model file names no subsystems; reactions are grouped by the subsystem or pathway that their identifiers have in BiGG, VMH, KEGG or MetaCyc, so a group may be only a fragment of its pathway.

1. FmnRD dependent monooxygenase  methanesulfonate (FDMO_1)
   Methanesulfonate + O2 + Flavin mononucleotide reduced => Formaldehyde + FMN + H+ + H2O + Sulfite  (cytosol)

2. FMN dependent monooxygenase  hexanesulfonate (FDMO3_1)
   O2 + Flavin mononucleotide reduced + Hexanesulfonate => FMN + H+ + H2O + Sulfite + Hexanal  (cytosol)

3. FMN dependent monooxygenase  taurine (FDMO4_1)
   O2 + Taurine + Flavin mononucleotide reduced => FMN + H+ + H2O + Sulfite + Aminoacetaldehyde  (cytosol)